A KEGG organism pathway
Organism: Tritonibacter mobilis (Prokaryotes > Bacteria > Alphaproteobacteria > Tritonibacter)
The steps and any description are KEGG's general ones. This genome's genes are matched to them by orthology.

[Reaction sequence 1 (genes listed for only part of it)]
Step 1: Chorismate <=> 4-Hydroxybenzoate. Reaction R01302. No gene is listed for this step.
Step 2: 4-Hydroxybenzoate + all-trans-Polyprenyl diphosphate => 4-Hydroxy-3-polyprenylbenzoate. all-trans-Polyprenyl diphosphate + 4-Hydroxybenzoate <=> 4-Hydroxy-3-polyprenylbenzoate + Diphosphate (R05000, EC 2.5.1.39). Catalysed by 4-hydroxybenzoate polyprenyltransferase: ubiA (K529_020350).
Step 3: 4-Hydroxy-3-polyprenylbenzoate => 2-Polyprenylphenol. Reaction R04985. No gene is listed for this step.
Step 4: 2-Polyprenylphenol => 2-Polyprenyl-6-hydroxyphenol. Reaction R08768. No gene is listed for this step.
Step 5: 2-Polyprenyl-6-hydroxyphenol => 2-Polyprenyl-6-methoxyphenol. 2-Polyprenyl-6-hydroxyphenol + S-Adenosyl-L-methionine <=> 2-Polyprenyl-6-methoxyphenol + S-Adenosyl-L-homocysteine (R08769, EC 2.1.1.222). Catalysed by 2-polyprenyl-6-hydroxyphenyl methylase / 3-demethylubiquinone-9 3-methyltransferase: K529_014795.
Step 6: 2-Polyprenyl-6-methoxyphenol => 2-Methoxy-6-all-trans-polyprenyl-1,4-benzoquinol. 2-Polyprenyl-6-methoxyphenol + Oxygen <=> 2-Methoxy-6-all-trans-polyprenyl-1,4-benzoquinol + H2O (R12658, EC 1.14.13.-). Catalysed by 2-octaprenyl-6-methoxyphenol hydroxylase: K529_000340, K529_002380.
Step 7: 2-Methoxy-6-all-trans-polyprenyl-1,4-benzoquinol => 5-Methoxy-2-methyl-3-(all-trans-polyprenyl)benzene-1,4-diol. S-Adenosyl-L-methionine + 2-Methoxy-6-all-trans-polyprenyl-1,4-benzoquinol <=> S-Adenosyl-L-homocysteine + 5-Methoxy-2-methyl-3-(all-trans-polyprenyl)benzene-1,4-diol (R09737, EC 2.1.1.201). Catalysed by demethylmenaquinone methyltransferase / 2-methoxy-6-polyprenyl-1,4-benzoquinol methylase: ubiE (K529_015410).
Step 8: 5-Methoxy-2-methyl-3-(all-trans-polyprenyl)benzene-1,4-diol => 3-Demethylubiquinol. Reaction R12067. No gene is listed for this step.
Step 9: 3-Demethylubiquinol => Ubiquinol. S-Adenosyl-L-methionine + 3-Demethylubiquinol <=> S-Adenosyl-L-homocysteine + Ubiquinol (R12657, EC 2.1.1.64). Catalysed by 2-polyprenyl-6-hydroxyphenyl methylase / 3-demethylubiquinone-9 3-methyltransferase: K529_014795.

[Further reactions]
Demethylmenaquinol => Menaquinol. Demethylmenaquinol + S-Adenosyl-L-methionine <=> Menaquinol + S-Adenosyl-L-homocysteine (R09736, EC 2.1.1.163). Catalysed by demethylmenaquinone methyltransferase / 2-methoxy-6-polyprenyl-1,4-benzoquinol methylase: ubiE.
3-(4-Hydroxyphenyl)pyruvate => Homogentisate. 3-(4-Hydroxyphenyl)pyruvate + Oxygen <=> Homogentisate + CO2 (R02521, EC 1.13.11.27). Catalysed by 4-hydroxyphenylpyruvate dioxygenase: K529_010480.
4-Hydroxybenzoyl-CoA => 4-Hydroxybenzoate. 4-Hydroxybenzoyl-CoA + H2O <=> 4-Hydroxybenzoate + CoA (R01301, EC 3.1.2.23). Catalysed by 4-hydroxybenzoyl-CoA thioesterase: K529_002700.
2-Polyprenyl-6-methoxyphenol + Oxygen <=> 2-Polyprenyl-6-methoxy-1,4-benzoquinone + H2O (R08773, EC 1.14.13.-). Catalysed by 2-octaprenyl-6-methoxyphenol hydroxylase: K529_000340, K529_002380.
2-Polyprenyl-6-methoxy-1,4-benzoquinone + S-Adenosyl-L-methionine <=> 2-Polyprenyl-3-methyl-6-methoxy-1,4-benzoquinone + S-Adenosyl-L-homocysteine (R08774). Catalysed by demethylmenaquinone methyltransferase / 2-methoxy-6-polyprenyl-1,4-benzoquinol methylase: ubiE.

The pathway described above: Ubiquinone and other terpenoid-quinone biosynthesis - Tritonibacter mobilis
KEGG pathway rmb00130
Class: Metabolism > Metabolism of cofactors and vitamins
